MapMan bin: Cell cycle organisation > organellar DNA replication
Species: Physcomitrium patens
Database: MapMan bin assignment (PLAZA 5.0)
Identifier: 13.5
Parent bin: Cell cycle organisation
Child terms with annotated genes: Cell cycle organisation > organellar DNA replication > DNA polymerase (POP) (3); Cell cycle organisation > organellar DNA replication > DNA primase and helicase (TWINKLE) (1); Cell cycle organisation > organellar DNA replication > DNA gyrase complex (3); Cell cycle organisation > organellar DNA replication > type-Ia DNA topoisomerase (2); Cell cycle organisation > organellar DNA replication > single-stranded DNA (ssDNA) maintenance (9); Cell cycle organisation > organellar DNA replication > RNA primer removal (2); Cell cycle organisation > organellar DNA replication > DNA recombination (2); Cell cycle organisation > organellar DNA replication > genome stability maintenance (7)

Cell cycle organisation > organellar DNA replication > DNA polymerase (POP) (3):
LOC112291775, LOC112276692, Pp3c8_21620

Cell cycle organisation > organellar DNA replication > DNA primase and helicase (TWINKLE) (1):
LOC112289739

Cell cycle organisation > organellar DNA replication > DNA gyrase complex (3):
LOC112275398, LOC112285763, LOC112295971

Cell cycle organisation > organellar DNA replication > type-Ia DNA topoisomerase (2):
- LOC112276825 (uncharacterized LOC112276825)
- LOC112276149 (uncharacterized LOC112276149)

Cell cycle organisation > organellar DNA replication > single-stranded DNA (ssDNA) maintenance (9):
Pp3c24_8560, LOC112274276, LOC112283083, LOC112293835, LOC112295756, Pp3c6_28980, LOC112293165, LOC112282139, Pp3c17_4940

Cell cycle organisation > organellar DNA replication > RNA primer removal (2):
LOC112293761 LOC112287574

Cell cycle organisation > organellar DNA replication > DNA recombination (2):
LOC112275641 LOC112284072

Cell cycle organisation > organellar DNA replication > genome stability maintenance (7):
- LOC112277438 (DNA repair protein recA homolog 1, chloroplastic)
- LOC112276101 (DNA mismatch repair protein MSH1, mitochondrial)
- LOC112295705 (uncharacterized LOC112295705)
- LOC112294111 (uncharacterized LOC112294111)
- LOC112286149 (DNA mismatch repair protein MSH1, mitochondrial)
- LOC112272681 (ATP-dependent DNA helicase homolog RECG1, chloroplastic/mitochondrial)
- LOC112285994 (uncharacterized LOC112285994)
